Organism: Sequoiadendron giganteum
Source: MapMan bin assignment (PLAZA 5.0)

Genes assigned to this bin (6):
SEGI_00142, SEGI_09179, SEGI_14403, SEGI_17958, SEGI_25677, SEGI_34742

MapMan bin: Cell cycle organisation > organelle division > plastid division > ARC5-recruitment factor (PDV)
Identifier: 13.6.1.4
Parent bin: Cell cycle organisation > organelle division > plastid division
